Gut microbiome atlas model msp_1232: Porphyrin and chlorophyll metabolism
Organism: unclassified RF39 Mollicutes (metagenomic species pangenome msp_1232)
11 reactions.
The model file names no subsystems; reactions are grouped by the subsystem or pathway that their identifiers have in BiGG, VMH, KEGG or MetaCyc, so a group may be only a fragment of its pathway.

1. 5-Aminolevulinate hydro-lyase(adding 5-aminolevulinate and (rxn00029), EC 4.2.1.24
   2 5-Aminolevulinate => 2 H2O + H+ + Porphobilinogen  (cytosol)

2. Porphobilinogen ammonia-lyase (polymerizing) (rxn00060), EC 2.5.1.61, 4.3.1.8
   H2O + 4 Porphobilinogen => 4 NH3 + Hydroxymethylbilane  (cytosol)

3. Hydroxymethylbilane hydro-lyase(cyclizing) (rxn02264), EC 4.2.1.75
   Hydroxymethylbilane <=> H2O + UroporphyrinogenIII  (cytosol)

4. Protoporphyrin ferro-lyase (rxn00224), EC 4.99.1.1
   Protoporphyrin + Fe2+ => Heme + 2 H+  (cytosol)

5. (S)-4-Amino-5-oxopentanoate 4,5-aminomutase (rxn01629), EC 5.4.3.8
   5-Aminolevulinate <=> L-Glutamate1-semialdehyde  (cytosol)

6. L-glutamate-semialdehyde: NADP+ (rxn06591), EC 1.2.1.70
   NADPH + H+ + L-Glutamyl-tRNA-Glu <=> NADP + L-Glutamate1-semialdehyde + tRNA-Glu  (cytosol)

7. L-Glutamate:tRNA(Glu) ligase (AMP-forming) (rxn06937), EC 6.1.1.17, 6.1.1.24
   ATP + L-Glutamate + H+ + tRNA-Glu => PPi + AMP + L-Glutamyl-tRNA-Glu  (cytosol)

8. alpha-ribazole 5-phosphate phosphatase (rxn03150), EC 3.1.3.73
   H2O + alpha-Ribazole 5'-phosphate => Phosphate + H+ + alpha-Ribazole  (cytosol)

9. coproporphyrinogen-III:S-adenosyl-L-methionine (rxn04704), EC 1.3.99.22
   2 S-Adenosyl-L-methionine + CoproporphyrinogenIII <=> 2 CO2 + 2 L-Methionine + ProtoporphyrinogenIX + 2 5'-Deoxyadenosine  (cytosol)

10. rxn06887, EC 6.3.5.9
   2 H2O + 2 ATP + 2 L-Glutamine + Hydrogenobyrinate <=> 2 ADP + 2 Phosphate + 2 L-Glutamate + 2 H+ + Hydrogenobyrinate diamide  (cytosol)

11. rxn06979, EC 6.3.1.-
   2 H2O + 2 ATP + 2 L-Glutamine + Cobyrinate <=> 2 ADP + 2 Phosphate + 2 L-Glutamate + 2 H+ + Cob(II)yrinate diamide  (cytosol)